A KEGG organism pathway
Organism: Myotis davidii (David's myotis) (Eukaryotes > Animals > Mammals > Chiroptera)
Derived from the reference map by orthology, which does not show that the pathway is active here.

## Interactions and regulation (reference wiring, genes placed by orthology)
- MDM2 inhibits TP53.
- EP300/CREBBP inhibits TP53.
- PSMC1 inhibits RB1.

## Genes
- PKM (102757844): pyruvate kinase, muscle [K00873; EC 2.7.1.40]
- PIK3CA (102758951): phosphatidylinositol-4,5-bisphosphate 3-kinase catalytic subunit alpha [K00922; EC 2.7.1.153]
- PIK3CB (102764343): phosphatidylinositol-4,5-bisphosphate 3-kinase catalytic subunit beta [K00922; EC 2.7.1.153]
- PIK3CD (102766356): phosphatidylinositol-4,5-bisphosphate 3-kinase catalytic subunit delta [K00922; EC 2.7.1.153]
- CDK1 (102759739): cyclin dependent kinase 1 [K02087; EC 2.7.11.22, 2.7.11.23]
- CDK4 (102758995): cyclin dependent kinase 4 [K02089; EC 2.7.11.22]
- CDK6 (102760528): cyclin dependent kinase 6 [K02091; EC 2.7.11.22]
- ATP6V0D1 (102751351): ATPase H+ transporting V0 subunit d1 [K02146]
- ATP6V0D2 (102764584): ATPase H+ transporting V0 subunit d2 [K02146]
- BAD (102771665): BCL2 associated agonist of cell death [K02158]
- BAX (102761803): BCL2 associated X, apoptosis regulator [K02159]
- CASP3 (102760961): caspase 3 [K02187; EC 3.4.22.56]
- CDK2 (102756838): cyclin dependent kinase 2 [K02206; EC 2.7.11.22]
- CHEK1 (102751668): checkpoint kinase 1 [K02216; EC 2.7.11.1]
- POLB (102773539): DNA polymerase beta [K02330; EC 2.7.7.7, 4.2.99.-]
- NFKB1 (102770715): nuclear factor kappa B subunit 1 [K02580]
- PIK3R1 (102753036): phosphoinositide-3-kinase regulatory subunit 1 [K02649]
- PIK3R3 (102760468): phosphoinositide-3-kinase regulatory subunit 3 [K02649]
- PIK3R2 (102763670): phosphoinositide-3-kinase regulatory subunit 2 [K02649]
- HRAS (102762537): HRas proto-oncogene, GTPase [K02833]
- PSMC1 (102755508): proteasome 26S subunit, ATPase 1 [K03062]
- TBP (102754954): TATA-box binding protein [K03120]
- TBPL2 (102755572): TATA-box binding protein like 2 [K03120]
- TBPL1 (102766792): TATA-box binding protein like 1 [K03120]
- GTF2A1L (102753483): transcription initiation factor TFIIA large subunit [K03122]
- GTF2A1 (102765106): transcription initiation factor TFIIA large subunit [K03122]
- 102767397: transcription initiation factor TFIIA large subunit [K03122]
- GTF2A2 (102751867): transcription initiation factor TFIIA small subunit [K03123]
- GTF2B (102774472): transcription initiation factor TFIIB [K03124]
- GTF2E1 (102774156): transcription initiation factor TFIIE subunit alpha [K03136]
- GTF2E2 (102772787): transcription initiation factor TFIIE subunit beta [K03137]
- GTF2H1 (102766379): general transcription factor IIH subunit 1 [K03141]
- GTF2H2 (102772382): general transcription factor IIH subunit 2 [K03142]
- GTF2H3 (102751903): general transcription factor IIH subunit 3 [K03143]
- 102759614: general transcription factor IIH subunit 3 [K03143]
- GTF2H4 (102756910): general transcription factor IIH subunit 4 [K03144]
- LTBR (102768310): lymphotoxin beta receptor [K03159]
- TRADD (102757347): TNFRSF1A associated via death domain [K03171]
- TRAF1 (102773676): TNF receptor-associated factor 1 [K03172]
- TRAF2 (102772361): TNF receptor associated factor 2 [K03173; EC 2.3.2.27]
- TRAF3 (102771530): TNF receptor associated factor 3 [K03174]
- 102757524: cell division cycle protein 20 homolog [K03363]
- CDC20 (102770567): cell division cycle 20 [K03363]
- SKP2 (102770564): S-phase kinase associated protein 2 [K03875]
- 102754026: complement C3-like [K03990]
- CCR3 (102764056): C-C motif chemokine receptor 3 [K04178]
- CCR4 (102755258): C-C motif chemokine receptor 4 [K04179]
- CCR5 (102763776): C-C motif chemokine receptor 5 [K04180]
- CCR8 (102752868): C-C motif chemokine receptor 8 [K04183]
- 102759840: cGMP-dependent protein kinase 1 [K04345; EC 2.7.11.11]
- PRKACA (102772218): protein kinase cAMP-activated catalytic subunit alpha [K04345; EC 2.7.11.11]
- PRKACB (102773780): protein kinase cAMP-activated catalytic subunit beta [K04345; EC 2.7.11.11]
- GRB2 (102754991): growth factor receptor bound protein 2 [K04364]
- MAPK1 (102769037): mitogen-activated protein kinase 1 [K04371; EC 2.7.11.24]
- MAPK3 (102775211): mitogen-activated protein kinase 3 [K04371; EC 2.7.11.24]
- ATF4 (102763654): activating transcription factor 4 [K04374]
- SRF (102764136): serum response factor [K04378]
- RAC1 (102759477): ras-related C3 botulinum toxin substrate 1 (rho family, small GTP binding protein Rac1) [K04392]
- CDC42 (102758165): cell division cycle 42 [K04393]
- CASP8 (102761550): caspase 8 [K04398; EC 3.4.22.61]
- MAPKAPK2 (102775090): mitogen-activated protein kinase-activated protein kinase 2 [K04443; EC 2.7.11.1]
- JUN (102752693): Jun proto-oncogene, AP-1 transcription factor subunit [K04448]
- JUNB (107183844): JunB proto-oncogene, AP-1 transcription factor subunit [K04448]
- ATF2 (102761389): activating transcription factor 2 [K04450]
- TP53 (102759012): tumor protein p53 [K04451]
- NFKB2 (102762701): nuclear factor kappa B subunit 2 [K04469]
- EP300 (102760017): E1A binding protein p300 [K04498; EC 2.3.1.48]
- CREBBP (102773412): CREB binding protein [K04498; EC 2.3.1.48]
- CCND1 (102759793): cyclin D1 [K04503]
- RHOA (102751353): ras homolog family member A [K04513]
- RBL1 (102755658): RB transcriptional corepressor like 1 [K04681]
- 102765197: cyclin-dependent kinase inhibitor 2B [K04685]
- 102766057: cyclin-dependent kinase inhibitor 2B [K04685]
- STAT3 (102752037): signal transducer and activator of transcription 3 [K04692]
- IRF9 (102768335): interferon regulatory factor 9 [K04693]
- NFKBIA (102763089): NFKB inhibitor alpha [K04734]
- RELA (102770704): RELA proto-oncogene, NF-kB subunit [K04735]
- IL6ST (102763204): interleukin 6 signal transducer [K05060]
- IRF3 (102760165): interferon regulatory factor 3 [K05411]
- ACTN4 (102762055): actinin alpha 4 [K05699]
- ACTN1 (102773341): actinin alpha 1 [K05699]
- SRC (102769511): SRC proto-oncogene, non-receptor tyrosine kinase [K05704; EC 2.7.10.2]
- PXN (102770591): paxillin [K05760]
- GSN (102751462): gelsolin [K05768]
- SCIN (102769390): gelsolin [K05768]
- LYN (102755397): LYN proto-oncogene, Src family tyrosine kinase [K05854; EC 2.7.10.2]
- SYK (102772593): spleen associated tyrosine kinase [K05855; EC 2.7.10.2]
- CREB1 (102754892): cAMP responsive element binding protein 1 [K05870]
- RBPJL (102767994): recombination signal binding protein for immunoglobulin kappa J region like [K06053]
- RBPJ (102768470): recombination signal binding protein for immunoglobulin kappa J region [K06053]
- KAT2A (102757677): histone acetyltransferase [K06062; EC 2.3.1.48]
- KAT2B (102765994): histone acetyltransferase [K06062; EC 2.3.1.48]
- 102772926: SNW domain-containing protein 1 [K06063]
- SNW1 (102774373): SNW domain-containing protein 1 [K06063]
- HDAC1 (102764610): histone deacetylase 1 [K06067; EC 3.5.1.98]
- HDAC2 (102773716): histone deacetylase 2 [K06067; EC 3.5.1.98]
- RB1 (102766251): RB transcriptional corepressor 1 [K06618]
- CDKN1B (102767192): cyclin dependent kinase inhibitor 1B [K06624]
- CDKN1A (102773038): cyclin dependent kinase inhibitor 1A [K06625]
- CCNE2 (102763547): cyclin E2 [K06626]
- CCNE1 (102769827): cyclin E1 [K06626]
- CCNA1 (102752341): cyclin A1 [K06627]
- CCNA2 (102758841): cyclin A2 [K06627]
- YWHAE (102757913): tyrosine 3-monooxygenase/tryptophan 5-monooxygenase activation protein epsilon [K06630]
- MDM2 (102771162): MDM2 proto-oncogene [K06643; EC 2.3.2.27]
- MAD1L1 (102766642): MAD1 mitotic arrest deficient like 1 [K06679]
- 102752096: HLA class I histocompatibility antigen, B-7 alpha chain [K06751]
- 102754820: BOLA class I histocompatibility antigen, alpha chain BL3-7-like [K06751]
- 102765334: patr class I histocompatibility antigen, A-2 alpha chain [K06751]
- 102770250: HLA class I histocompatibility antigen, B-67 alpha chain-like [K06751]
- IKBKG (102772051): inhibitor of nuclear factor kappa B kinase subunit gamma [K07210]
- KRAS (102762284): KRAS proto-oncogene, GTPase [K07827]
- NRAS (102761492): neuroblastoma RAS viral oncogene homolog [K07828]
- RASA2 (102762518): RAS p21 protein activator 2 [K08053]
- HPN (102771439): hepsin [K08665; EC 3.4.21.106]
- CREB5 (102769297): cAMP responsive element binding protein 5 [K09047]
- CREB3 (102762431): cAMP responsive element binding protein 3 [K09048]
- CREB3L3 (102764297): cAMP responsive element binding protein 3 like 3 [K09048]
- CREB3L1 (102768092): cAMP responsive element binding protein 3 like 1 [K09048]
- CREB3L4 (102772259): cAMP responsive element binding protein 3 like 4 [K09048]
- CREB3L2 (102773515): cAMP responsive element binding protein 3 like 2 [K09048]
- ATF6B (102767346): activating transcription factor 6 beta [K09049]
- REL (102766049): REL proto-oncogene, NF-kB subunit [K09254]
- DNAJA3 (102774534): DnaJ homolog subfamily A member 3 [K09504]
- TRAF5 (102764568): TNF receptor associated factor 5 [K09849]
- PMAIP1 (102767454): phorbol-12-myristate-13-acetate-induced protein 1 [K10131]
- CCND2 (102755701): cyclin D2 [K10151]
- CCND3 (102756923): cyclin D3 [K10152]
- UBE3A (102755304): ubiquitin protein ligase E3A [K10587; EC 2.3.2.26]
- DDB1 (102759807): damage specific DNA binding protein 1 [K10610]
- UBR4 (102755000): ubiquitin protein ligase E3 component n-recognin 4 [K10691; EC 2.3.2.27]
- JAK1 (102756517): Janus kinase 1 [K11217; EC 2.7.10.2]
- JAK3 (102767426): Janus kinase 3 [K11218; EC 2.7.10.2]
- STAT5A (102762493): signal transducer and activator of transcription 5A [K11223]
- 102762338: histone H2B type 1 [K11252]
- 102764034: histone H2B type 2-F-like [K11252]
- 102764059: histone H2B type 1 [K11252]
- 102764878: histone H2B type 2-E-like [K11252]
- 102772960: histone H2B type 1-A [K11252]
- 102762126: histone H4 [K11254]
- 102765779: histone H4 [K11254]
- HDAC3 (102760511): histone deacetylase 3 [K11404; EC 3.5.1.98]
- 102752858: histone deacetylase 8 [K11405; EC 3.5.1.98]
- 102758798: histone deacetylase 8 [K11405; EC 3.5.1.98]
- HDAC8 (102762261): histone deacetylase 8 [K11405; EC 3.5.1.98]
- HDAC5 (102752529): histone deacetylase 4/5 [K11406; EC 3.5.1.98]
- HDAC4 (102760146): histone deacetylase 4/5 [K11406; EC 3.5.1.98]
- HDAC6 (102764898): histone deacetylase 6 [K11407; EC 3.5.1.98]
- HDAC7 (102772156): histone deacetylase 7 [K11408; EC 3.5.1.98]
- HDAC9 (102764528): histone deacetylase 9 [K11409; EC 3.5.1.98]
- HDAC11 (102771261): histone deacetylase 11 [K11418; EC 3.5.1.98]
- CHD4 (102765090): chromodomain-helicase-DNA-binding protein 4 [K11643; EC 5.6.2.-]
- USP7 (102765208): ubiquitin specific peptidase 7 [K11838; EC 3.4.19.12]
- DLG1 (102771948): disks large protein 1 [K12076]
- EGR2 (102763960): early growth response 2 [K12496]
- EGR3 (102752540): early growth response 3 [K12497]
- HNRNPK (102772946): heterogeneous nuclear ribonucleoprotein K [K12886]
- BAK1 (102764949): BCL2 antagonist/killer 1 [K14021]
- VDAC3 (102772876): voltage dependent anion channel 3 [K15041]
- 102772352: vacuole morphology and inheritance protein 14 [K15305]
- RANBP1 (102765320): Ran-binding protein 1 [K15306]
- 102752939: nuclear autoantigen Sp-100-like [K15413]
- SP100 (102753211): nuclear body protein SP140-like protein [K15413]
- SND1 (102760477): staphylococcal nuclease domain-containing protein 1 [K15979]
- MRPS18B (102762688): small subunit ribosomal protein S18b, mitochondrial [K16174]
- YWHAB (102763310): tyrosine 3-monooxygenase/tryptophan 5-monooxygenase activation protein beta [K16197]
- YWHAZ (102765675): tyrosine 3-monooxygenase/tryptophan 5-monooxygenase activation protein zeta [K16197]
- 102765745: 14-3-3 protein theta-like [K16197]
- YWHAQ (102767684): tyrosine 3-monooxygenase/tryptophan 5-monooxygenase activation protein theta [K16197]
- YWHAH (102756859): tyrosine 3-monooxygenase/tryptophan 5-monooxygenase activation protein eta [K16198]
- YWHAG (102766115): tyrosine 3-monooxygenase/tryptophan 5-monooxygenase activation protein gamma [K16198]
- RBL2 (102761562): RB transcriptional corepressor like 2 [K16332]
- HDAC10 (102769724): histone deacetylase 10 [K18671; EC 3.5.1.98]

The pathway described above: Viral carcinogenesis - Myotis davidii (David's myotis)
KEGG pathway myd05203
Class: Human Diseases > Cancer: overview
